1-deoxy-D-xylulose 5-phosphate biosynthesis in Haloferula luteola

Class: Metabolic intermediate biosynthesis. Proteins placed by automatic annotation (unreviewed entries).

Sub-pathway: 1-deoxy-D-xylulose 5-phosphate from D-glyceraldehyde 3-phosphate and pyruvate
Step 1 of 1: 1-deoxy-D-xylulose-5-phosphate synthase (EC 2.2.1.7). Genes: dxs (HNR46_001453, A0A840VBN5)
  D-glyceraldehyde 3-phosphate + pyruvate + H(+) = 1-deoxy-D-xylulose 5-phosphate + CO2 [RHEA:12605]
